MapMan bin: DNA damage response > nucleotide excision repair (NER) > transcription-coupled nucleotide excision repair (TC-NER)
Species: Fragaria vesca
Database: MapMan bin assignment (PLAZA 5.0)
Identifier: 14.6.2
Parent bin: DNA damage response > nucleotide excision repair (NER)
Child terms with annotated genes: DNA damage response > nucleotide excision repair (NER) > transcription-coupled nucleotide excision repair (TC-NER) > DNA repair protein (CSA) (1); DNA damage response > nucleotide excision repair (NER) > transcription-coupled nucleotide excision repair (TC-NER) > DNA repair protein (CSB/ERCC6) (1); DNA damage response > nucleotide excision repair (NER) > transcription-coupled nucleotide excision repair (TC-NER) > deubiquitinase (UBP12-13) (2); DNA damage response > nucleotide excision repair (NER) > transcription-coupled nucleotide excision repair (TC-NER) > DNA repair factor (UVSSA) (1)

DNA damage response > nucleotide excision repair (NER) > transcription-coupled nucleotide excision repair (TC-NER) > DNA repair protein (CSA) (1):
FvH4_2g33100

DNA damage response > nucleotide excision repair (NER) > transcription-coupled nucleotide excision repair (TC-NER) > DNA repair protein (CSB/ERCC6) (1):
FvH4_2g21200

DNA damage response > nucleotide excision repair (NER) > transcription-coupled nucleotide excision repair (TC-NER) > deubiquitinase (UBP12-13) (2):
- FvH4_3g26930
- FvH4_6g21220

DNA damage response > nucleotide excision repair (NER) > transcription-coupled nucleotide excision repair (TC-NER) > DNA repair factor (UVSSA) (1):
- FvH4_7g16650
